Organism: Homo sapiens

Components:
- PLEKHG5 (Pleckstrin homology domain-containing family G member 5, UniProt O94827)
- GNB3 (Guanine nucleotide-binding protein G(I)/G(S)/G(T) subunit beta-3, UniProt P16520)
- GNG2 (Guanine nucleotide-binding protein G(I)/G(S)/G(O) subunit gamma-2, UniProt P59768)
- GNGT1 (Guanine nucleotide-binding protein G(T) subunit gamma-T1, UniProt P63211)
- GNA12 (Guanine nucleotide-binding protein subunit alpha-12, UniProt Q03113)

hu.MAP: huMAP3_09174.1
Evidence: machine learning method evidence used in automatic assertion (ECO:0008004)

Complex: Predicted complex GNA12-GNB3-GNG2-GNGT1 and others
Complex Portal accession: CPX-21221